Clusters of the STRING functional association network
Organism: Triticum urartu
Each line gives the genes, then the name.

TRIUR3_17234, TRIUR3_13818, TRIUR3_32984, TRIUR3_22059, TRIUR3_16063, T1L738_TRIUA -> Mixed, incl. Smooth Muscle Contraction, and Protein MAINTENANCE OF MERISTEMS-like
TRIUR3_03555, TRIUR3_02172, TRIUR3_06052, TRIUR3_33291, TRIUR3_12110 -> Formaldehyde metabolic process, and Ethanol oxidation
TRIUR3_30645, TRIUR3_26677, TRIUR3_03429, TRIUR3_24422, TRIUR3_19497, TRIUR3_02709, TRIUR3_12761, TRIUR3_00734, TRIUR3_03276, TRIUR3_10904, TRIUR3_02596, TRIUR3_13569, TRIUR3_01556, TRIUR3_24427, TRIUR3_09760, TRIUR3_25629, TRIUR3_04452, TRIUR3_21036, TRIUR3_01560, TRIUR3_21822, TRIUR3_16209, TRIUR3_14417, TRIUR3_24007, TRIUR3_02249, TRIUR3_22522, TRIUR3_31429, TRIUR3_00424, TRIUR3_22552, TRIUR3_09890, TRIUR3_13414, TRIUR3_01558, TRIUR3_08908, TRIUR3_22047, TRIUR3_34906, TRIUR3_16883, TRIUR3_01557, TRIUR3_22141, TRIUR3_13194, TRIUR3_02251, TRIUR3_08905, T1LYT1_TRIUA, T1LZV6_TRIUA, T1MHW7_TRIUA, T1N1K3_TRIUA, T1N5E4_TRIUA, T1NE87_TRIUA, T1NKP1_TRIUA, T1NTK2_TRIUA, T1NWS1_TRIUA -> NADH:flavin oxidoreductase / NADH oxidase family, and Chlorophyll metabolic process
TRIUR3_30645, TRIUR3_19497, TRIUR3_12761, TRIUR3_10904, TRIUR3_02596, TRIUR3_13569, TRIUR3_01556, TRIUR3_24427, TRIUR3_09760, TRIUR3_25629, TRIUR3_04452, TRIUR3_21036, TRIUR3_01560, TRIUR3_21822, TRIUR3_16209, TRIUR3_02249, TRIUR3_22522, TRIUR3_00424, TRIUR3_22552, TRIUR3_09890, TRIUR3_13414, TRIUR3_01558, TRIUR3_22047, TRIUR3_16883, TRIUR3_01557, TRIUR3_13194, TRIUR3_02251, T1LYT1_TRIUA, T1LZV6_TRIUA, T1MHW7_TRIUA, T1NE87_TRIUA, T1NKP1_TRIUA, T1NWS1_TRIUA -> NADH:flavin oxidoreductase / NADH oxidase family, and Chlorophyllide a oxygenase [overall] activity
TRIUR3_30645, TRIUR3_19497, TRIUR3_12761, TRIUR3_10904, TRIUR3_13569, TRIUR3_01556, TRIUR3_24427, TRIUR3_09760, TRIUR3_25629, TRIUR3_04452, TRIUR3_21036, TRIUR3_01560, TRIUR3_16209, TRIUR3_02249, TRIUR3_00424, TRIUR3_09890, TRIUR3_13414, TRIUR3_01558, TRIUR3_16883, TRIUR3_01557, TRIUR3_13194, TRIUR3_02251, T1LYT1_TRIUA, T1MHW7_TRIUA, T1NE87_TRIUA, T1NKP1_TRIUA, T1NWS1_TRIUA -> NADH:flavin oxidoreductase / NADH oxidase family, and Chlorophyllide a oxygenase [overall] activity
TRIUR3_12761, TRIUR3_10904, TRIUR3_13569, TRIUR3_24427, TRIUR3_09760, TRIUR3_25629, TRIUR3_04452, TRIUR3_21036, TRIUR3_01560, TRIUR3_16209, TRIUR3_00424, TRIUR3_09890, TRIUR3_13414, TRIUR3_01558, TRIUR3_16883, TRIUR3_01557, TRIUR3_13194, TRIUR3_02251, T1MHW7_TRIUA, T1NE87_TRIUA, T1NKP1_TRIUA, T1NWS1_TRIUA -> NADH:flavin oxidoreductase / NADH oxidase family, and Chlorophyllide a oxygenase [overall] activity
TRIUR3_12761, TRIUR3_10904, TRIUR3_24427, TRIUR3_09760, TRIUR3_25629, TRIUR3_04452, TRIUR3_16883, TRIUR3_01557, TRIUR3_13194, TRIUR3_02251, T1NE87_TRIUA, T1NKP1_TRIUA -> NADH:flavin oxidoreductase / NADH oxidase family, and Pheophorbide a oxygenase
TRIUR3_10904, TRIUR3_24427, TRIUR3_25629, TRIUR3_04452, T1NE87_TRIUA -> NADH:flavin oxidoreductase / NADH oxidase family
TRIUR3_13569, TRIUR3_00424, TRIUR3_09890, TRIUR3_01558, T1MHW7_TRIUA, T1NWS1_TRIUA -> Mixed, incl. Rieske [2Fe-2S] domain, and Monooxygenase/2-heptyl-3-hydroxy-4(1H)-quinolone synthase
TRIUR3_32779, TRIUR3_15207, TRIUR3_11029, TRIUR3_20737, TRIUR3_01400 -> Mixed, incl. Smooth Muscle Contraction, and Protein MAINTENANCE OF MERISTEMS-like
TRIUR3_03429, TRIUR3_24422, TRIUR3_02709, TRIUR3_00734, TRIUR3_03276, TRIUR3_14417, TRIUR3_24007, TRIUR3_31429, TRIUR3_08908, TRIUR3_34906, TRIUR3_22141, TRIUR3_08905, T1NTK2_TRIUA -> Mixed, incl. Chlorophyll catabolic process, and Divinyl reductase-like
TRIUR3_03276, TRIUR3_24007, TRIUR3_08908, TRIUR3_34906, T1NTK2_TRIUA -> Mixed, incl. Staygreen protein, and Divinyl reductase-like
TRIUR3_03429, TRIUR3_24422, TRIUR3_00734, TRIUR3_14417, TRIUR3_22141 -> Chlorophyllase, and Chlorophyll(ide) b reductase activity
TRIUR3_05534, TRIUR3_24920, TRIUR3_19597, TRIUR3_25550, TRIUR3_00917, TRIUR3_31316, TRIUR3_13874, TRIUR3_34573, TRIUR3_14342, TRIUR3_22482, TRIUR3_17175, TRIUR3_30384, TRIUR3_30273, TRIUR3_13848, TRIUR3_11385, TRIUR3_06405, TRIUR3_29583, TRIUR3_12536, TRIUR3_34828, TRIUR3_30505, TRIUR3_15756, TRIUR3_19087, TRIUR3_20695, TRIUR3_30889, TRIUR3_19086, TRIUR3_31320, TRIUR3_15588, T1M7L0_TRIUA, T1MAM1_TRIUA, T1NBR7_TRIUA, T1NH25_TRIUA, T1NTS1_TRIUA -> Domain in homologues of a S. cerevisiae phosphatidylinositol transfer protein (Sec14p), and KR domain
TRIUR3_24920, TRIUR3_25550, TRIUR3_00917, TRIUR3_31316, TRIUR3_13874, TRIUR3_34573, TRIUR3_14342, TRIUR3_22482, TRIUR3_17175, TRIUR3_30384, TRIUR3_30273, TRIUR3_13848, TRIUR3_11385, TRIUR3_06405, TRIUR3_29583, TRIUR3_12536, TRIUR3_34828, TRIUR3_30505, TRIUR3_19087, TRIUR3_20695, TRIUR3_31320, TRIUR3_15588, T1M7L0_TRIUA, T1NBR7_TRIUA, T1NH25_TRIUA, T1NTS1_TRIUA -> Mixed, incl. Domain in homologues of a S. cerevisiae phosphatidylinositol transfer protein (Sec14p), and TPMT family
TRIUR3_24920, TRIUR3_25550, TRIUR3_00917, TRIUR3_13874, TRIUR3_34573, TRIUR3_14342, TRIUR3_22482, TRIUR3_17175, TRIUR3_13848, TRIUR3_11385, TRIUR3_06405, TRIUR3_29583, TRIUR3_12536, TRIUR3_34828, TRIUR3_30505, TRIUR3_19087, TRIUR3_31320, TRIUR3_15588, T1M7L0_TRIUA, T1NTS1_TRIUA -> Mixed, incl. CRAL-TRIO lipid binding domain, and TPMT family
TRIUR3_25550, TRIUR3_00917, TRIUR3_13874, TRIUR3_22482, TRIUR3_13848, TRIUR3_11385, TRIUR3_06405, TRIUR3_12536, TRIUR3_30505, TRIUR3_19087, TRIUR3_31320, TRIUR3_15588, T1M7L0_TRIUA, T1NTS1_TRIUA -> Mixed, incl. Domain in homologues of a S. cerevisiae phosphatidylinositol transfer protein (Sec14p), and TPMT family
TRIUR3_13874, TRIUR3_13848, TRIUR3_11385, TRIUR3_06405, TRIUR3_12536, T1M7L0_TRIUA -> Mixed, incl. TPMT family, and Phosphatidic acid binding
TRIUR3_24920, TRIUR3_34573, TRIUR3_14342, TRIUR3_17175, TRIUR3_29583, TRIUR3_34828 -> Mixed, incl. Patellin, and Fascin
TRIUR3_21355, TRIUR3_28268, TRIUR3_00208, TRIUR3_12181, T1LWC6_TRIUA -> FKBP-type peptidyl-prolyl cis-trans isomerase domain, and EF-hand domain
TRIUR3_01242, TRIUR3_27930, TRIUR3_24888, TRIUR3_19139, TRIUR3_20842 -> Electron transfer flavoprotein, alpha/beta-subunit, N-terminal, and Saccharopine dehydrogenase, NADP binding domain
TRIUR3_00384, TRIUR3_31310, TRIUR3_35063, TRIUR3_11391, TRIUR3_23032, TRIUR3_22359, TRIUR3_05204, TRIUR3_15434, TRIUR3_10220, TRIUR3_33284, TRIUR3_08516, TRIUR3_21723, TRIUR3_28296, TRIUR3_06903, TRIUR3_03500, TRIUR3_25000, TRIUR3_31868, TRIUR3_18245, TRIUR3_05519, TRIUR3_04469, TRIUR3_26183, TRIUR3_18052, TRIUR3_34338, TRIUR3_18050, TRIUR3_05777, TRIUR3_14556, TRIUR3_16011, TRIUR3_18895, TRIUR3_18894, TRIUR3_32202, TRIUR3_12546, TRIUR3_25520, TRIUR3_04175, TRIUR3_04970, TRIUR3_10530, TRIUR3_02435, TRIUR3_01940, TRIUR3_24127, TRIUR3_28395, TRIUR3_29756, TRIUR3_15612, TRIUR3_10529, TRIUR3_24268, TRIUR3_21988, TRIUR3_12809, T1LX92_TRIUA, T1LYH6_TRIUA, T1M5N2_TRIUA, T1MAE1_TRIUA, T1MAE3_TRIUA, T1MBG9_TRIUA, T1MIB6_TRIUA, T1MPG0_TRIUA, T1NB71_TRIUA, T1NCR6_TRIUA, T1NE31_TRIUA, T1NTU3_TRIUA -> Mixed, incl. Long-chain fatty acid-CoA ligase activity, and Dienelactone hydrolase family
TRIUR3_31310, TRIUR3_11391, TRIUR3_15434, TRIUR3_10220, TRIUR3_33284, TRIUR3_08516, TRIUR3_21723, TRIUR3_28296, TRIUR3_06903, TRIUR3_03500, TRIUR3_25000, TRIUR3_31868, TRIUR3_18245, TRIUR3_26183, TRIUR3_18052, TRIUR3_34338, TRIUR3_18050, TRIUR3_14556, TRIUR3_16011, TRIUR3_18895, TRIUR3_18894, TRIUR3_32202, TRIUR3_12546, TRIUR3_25520, TRIUR3_04175, TRIUR3_04970, TRIUR3_10530, TRIUR3_02435, TRIUR3_01940, TRIUR3_24127, TRIUR3_28395, TRIUR3_29756, TRIUR3_15612, TRIUR3_10529, TRIUR3_24268, TRIUR3_21988, T1LX92_TRIUA, T1LYH6_TRIUA, T1M5N2_TRIUA, T1MAE1_TRIUA, T1MAE3_TRIUA, T1MBG9_TRIUA, T1MIB6_TRIUA, T1MPG0_TRIUA, T1NB71_TRIUA, T1NCR6_TRIUA, T1NE31_TRIUA, T1NTU3_TRIUA -> Mixed, incl. Long-chain fatty acid-CoA ligase activity, and Dienelactone hydrolase family
TRIUR3_31310, TRIUR3_15434, TRIUR3_33284, TRIUR3_08516, TRIUR3_21723, TRIUR3_28296, TRIUR3_06903, TRIUR3_03500, TRIUR3_25000, TRIUR3_31868, TRIUR3_18245, TRIUR3_26183, TRIUR3_18052, TRIUR3_34338, TRIUR3_18050, TRIUR3_14556, TRIUR3_18895, TRIUR3_18894, TRIUR3_32202, TRIUR3_12546, TRIUR3_25520, TRIUR3_04175, TRIUR3_04970, TRIUR3_10530, TRIUR3_01940, TRIUR3_24127, TRIUR3_28395, TRIUR3_29756, TRIUR3_15612, TRIUR3_10529, TRIUR3_24268, TRIUR3_21988, T1LX92_TRIUA, T1LYH6_TRIUA, T1MAE1_TRIUA, T1MAE3_TRIUA, T1MBG9_TRIUA, T1MIB6_TRIUA, T1MPG0_TRIUA, T1NB71_TRIUA, T1NCR6_TRIUA, T1NE31_TRIUA, T1NTU3_TRIUA -> Mixed, incl. Long-chain fatty acid-CoA ligase activity, and Dienelactone hydrolase family
TRIUR3_31310, TRIUR3_15434, TRIUR3_33284, TRIUR3_08516, TRIUR3_21723, TRIUR3_28296, TRIUR3_06903, TRIUR3_03500, TRIUR3_25000, TRIUR3_31868, TRIUR3_18245, TRIUR3_26183, TRIUR3_18052, TRIUR3_34338, TRIUR3_18050, TRIUR3_18895, TRIUR3_18894, TRIUR3_32202, TRIUR3_12546, TRIUR3_25520, TRIUR3_04175, TRIUR3_04970, TRIUR3_10530, TRIUR3_01940, TRIUR3_24127, TRIUR3_28395, TRIUR3_29756, TRIUR3_15612, TRIUR3_10529, TRIUR3_24268, TRIUR3_21988, T1LX92_TRIUA, T1MIB6_TRIUA, T1MPG0_TRIUA, T1NB71_TRIUA, T1NCR6_TRIUA, T1NE31_TRIUA, T1NTU3_TRIUA -> Mixed, incl. Long-chain fatty acid-CoA ligase activity, and Formation of the cornified envelope
TRIUR3_31310, TRIUR3_15434, TRIUR3_33284, TRIUR3_08516, TRIUR3_21723, TRIUR3_28296, TRIUR3_06903, TRIUR3_25000, TRIUR3_31868, TRIUR3_18245, TRIUR3_26183, TRIUR3_18052, TRIUR3_34338, TRIUR3_18050, TRIUR3_18895, TRIUR3_18894, TRIUR3_32202, TRIUR3_12546, TRIUR3_25520, TRIUR3_10530, TRIUR3_01940, TRIUR3_24127, TRIUR3_29756, TRIUR3_15612, TRIUR3_10529, TRIUR3_21988, T1LX92_TRIUA, T1MIB6_TRIUA, T1MPG0_TRIUA, T1NB71_TRIUA, T1NCR6_TRIUA, T1NE31_TRIUA, T1NTU3_TRIUA -> Mixed, incl. Long-chain fatty acid-CoA ligase activity, and Formation of the cornified envelope
TRIUR3_15434, TRIUR3_33284, TRIUR3_08516, TRIUR3_21723, TRIUR3_28296, TRIUR3_25000, TRIUR3_31868, TRIUR3_18245, TRIUR3_26183, TRIUR3_18052, TRIUR3_18050, TRIUR3_18895, TRIUR3_18894, TRIUR3_32202, TRIUR3_12546, TRIUR3_25520, TRIUR3_10530, TRIUR3_01940, TRIUR3_24127, TRIUR3_29756, TRIUR3_15612, TRIUR3_10529, TRIUR3_21988, T1LX92_TRIUA, T1MIB6_TRIUA, T1NCR6_TRIUA, T1NE31_TRIUA, T1NTU3_TRIUA -> Long-chain fatty acid-CoA ligase activity, and Formation of the cornified envelope
TRIUR3_33284, TRIUR3_08516, TRIUR3_28296, TRIUR3_18052, TRIUR3_18050, TRIUR3_10530, TRIUR3_24127, TRIUR3_29756, TRIUR3_15612, TRIUR3_10529, T1LX92_TRIUA, T1MIB6_TRIUA, T1NE31_TRIUA -> Long-chain fatty acid-CoA ligase activity, and Acyl-ACP thioesterase
TRIUR3_33284, TRIUR3_28296, TRIUR3_18050, TRIUR3_10530, TRIUR3_24127, TRIUR3_15612, TRIUR3_10529, T1MIB6_TRIUA -> Long-chain fatty acid CoA synthetase, eukaryotic, and Regulation of insulin secretion
TRIUR3_25000, TRIUR3_31868, TRIUR3_18245, TRIUR3_26183, TRIUR3_18895, TRIUR3_18894, TRIUR3_12546, TRIUR3_25520, TRIUR3_01940, TRIUR3_21988, T1NCR6_TRIUA -> Mixed, incl. Formation of the cornified envelope, and Triacylglycerol lipase, N-terminal
TRIUR3_25000, TRIUR3_18245, TRIUR3_18895, TRIUR3_01940, T1NCR6_TRIUA -> Formation of the cornified envelope
TRIUR3_31868, TRIUR3_26183, TRIUR3_12546, TRIUR3_25520, TRIUR3_21988 -> Mixed, incl. Palmitoyl protein thioesterase, and Regulation of insulin secretion
TRIUR3_00384, TRIUR3_35063, TRIUR3_23032, TRIUR3_22359, TRIUR3_04469, TRIUR3_05777 -> Suberin biosynthetic process
TRIUR3_26669, TRIUR3_03394, T1MND1_TRIUA, T1N9K2_TRIUA, T1NIV8_TRIUA, T1NWS8_TRIUA -> pyrroline-5-carboxylate reductase activity, and Peptidase S33
TRIUR3_31166, TRIUR3_07820, TRIUR3_06490, TRIUR3_19861, TRIUR3_01946, TRIUR3_34494, TRIUR3_14893, TRIUR3_13954, TRIUR3_13953, TRIUR3_23240, TRIUR3_26268, TRIUR3_07821, TRIUR3_25235, TRIUR3_06072, TRIUR3_27642, TRIUR3_33748, TRIUR3_21585, TRIUR3_18033, TRIUR3_05216, TRIUR3_21584, TRIUR3_21189, TRIUR3_18032, TRIUR3_05215, TRIUR3_31644, TRIUR3_25234, TRIUR3_11539, TRIUR3_11814, TRIUR3_02078, TRIUR3_19862, TRIUR3_11538, TRIUR3_05218, TRIUR3_03212, TRIUR3_23569, TRIUR3_05217, TRIUR3_12521, T1LS05_TRIUA, T1M2Y2_TRIUA, T1M2Y3_TRIUA, T1M831_TRIUA, T1M8R9_TRIUA, T1MCB5_TRIUA, T1MDL3_TRIUA, T1MPI6_TRIUA, T1MRH6_TRIUA, T1N055_TRIUA, T1N694_TRIUA, T1N737_TRIUA, T1NC68_TRIUA, T1ND82_TRIUA, T1NDV6_TRIUA, T1NIZ6_TRIUA, T1NPN6_TRIUA, T1NTA2_TRIUA, T1NWH9_TRIUA -> Aldo/keto reductase family, and Diaminopimelate biosynthetic process
TRIUR3_31166, TRIUR3_07820, TRIUR3_06490, TRIUR3_19861, TRIUR3_01946, TRIUR3_34494, TRIUR3_14893, TRIUR3_13954, TRIUR3_26268, TRIUR3_07821, TRIUR3_25235, TRIUR3_06072, TRIUR3_27642, TRIUR3_33748, TRIUR3_21585, TRIUR3_18033, TRIUR3_05216, TRIUR3_21584, TRIUR3_21189, TRIUR3_18032, TRIUR3_05215, TRIUR3_31644, TRIUR3_25234, TRIUR3_11539, TRIUR3_11814, TRIUR3_02078, TRIUR3_19862, TRIUR3_11538, TRIUR3_05218, TRIUR3_03212, TRIUR3_23569, TRIUR3_05217, TRIUR3_12521, T1M2Y2_TRIUA, T1M2Y3_TRIUA, T1M831_TRIUA, T1M8R9_TRIUA, T1MCB5_TRIUA, T1MDL3_TRIUA, T1MPI6_TRIUA, T1MRH6_TRIUA, T1N694_TRIUA, T1N737_TRIUA, T1NC68_TRIUA, T1ND82_TRIUA, T1NDV6_TRIUA, T1NIZ6_TRIUA, T1NPN6_TRIUA, T1NWH9_TRIUA -> Aldo/keto reductase family, and Diaminopimelate biosynthetic process
TRIUR3_31166, TRIUR3_07820, TRIUR3_06490, TRIUR3_13954, TRIUR3_07821, TRIUR3_27642, TRIUR3_33748, TRIUR3_05216, TRIUR3_21189, TRIUR3_18032, TRIUR3_05215, TRIUR3_31644, TRIUR3_11539, TRIUR3_11814, TRIUR3_02078, TRIUR3_19862, TRIUR3_11538, TRIUR3_05218, TRIUR3_03212, TRIUR3_23569, TRIUR3_05217, TRIUR3_12521, T1M2Y2_TRIUA, T1M2Y3_TRIUA, T1M831_TRIUA, T1M8R9_TRIUA, T1MCB5_TRIUA, T1MDL3_TRIUA, T1MPI6_TRIUA, T1N694_TRIUA, T1NC68_TRIUA, T1ND82_TRIUA, T1NDV6_TRIUA, T1NPN6_TRIUA, T1NWH9_TRIUA -> Aldo/keto reductase family
TRIUR3_07820, TRIUR3_06490, TRIUR3_13954, TRIUR3_07821, TRIUR3_27642, TRIUR3_33748, TRIUR3_05216, TRIUR3_21189, TRIUR3_31644, TRIUR3_02078, TRIUR3_11538, TRIUR3_05218, TRIUR3_03212, TRIUR3_23569, TRIUR3_05217, TRIUR3_12521, T1M8R9_TRIUA, T1MCB5_TRIUA, T1MDL3_TRIUA, T1MPI6_TRIUA, T1NC68_TRIUA, T1ND82_TRIUA, T1NDV6_TRIUA, T1NPN6_TRIUA, T1NWH9_TRIUA -> Alcohol dehydrogenase (NADP+) activity, and Acyl chain remodeling of DAG and TAG
TRIUR3_07820, TRIUR3_06490, TRIUR3_27642, TRIUR3_31644, TRIUR3_02078, TRIUR3_05218, TRIUR3_23569, TRIUR3_05217, T1MDL3_TRIUA, T1ND82_TRIUA, T1NDV6_TRIUA, T1NPN6_TRIUA -> Mixed, incl. Alcohol dehydrogenase (NADP+) activity, and Mevalonate kinase activity
TRIUR3_06490, TRIUR3_31644, TRIUR3_05217, T1MDL3_TRIUA, T1ND82_TRIUA, T1NDV6_TRIUA -> Mixed, incl. aldose-6-phosphate reductase (NADPH) activity, and Acetohydroxy acid isomeroreductase, NADPH-binding domain
